Gut microbiome atlas model msp_1136, a genome-scale metabolic model of unclassified Clostridiales 5 (metagenomic species pangenome msp_1136): subsystems with one or two reactions
The model file names no subsystems; reactions are grouped by the subsystem or pathway that their identifiers have in BiGG, VMH, KEGG or MetaCyc, so a group may be only a fragment of its pathway.

1. Pyrophosphate phosphohydrolase, EC 3.6.1.1
   H2O + PPi → 2 Phosphate + 2 H+  (cytosol)
Subsystem: (aminomethyl)phosphonate degradation

1. N-(6-Aminohexanoyl)-6-aminohexanoate amidohydrolase, EC 3.5.1.46
   H2O + N-(6-Aminohexanoyl)-6-aminohexanoate ⇌ 2 Epsilcapramine  (cytosol)
Subsystem: nylon-6 oligomer degradation

1. pyruvate:NAD+ 2-oxidoreductase (CoA-acetylating), EC 1.2.4.1, 1.8.1.4, 2.3.1.12, 1.2.1.51
   NAD + CoA + Pyruvate → NADH + CO2 + Acetyl-CoA  (cytosol)
Subsystem: pyruvate fermentation to acetate and lactate I

1. Superoxide:superoxide oxidoreductase, EC 1.15.1.1
   2 O2- → O2 + H2O2  (cytosol)
Subsystem: superoxide radicals degradation

1. L-Alanine racemase, EC 5.1.1.1
   L-Alanine ⇌ D-Alanine  (cytosol)
2. D-AlanineD-Alanine ligase (ADP-forming), EC 6.3.2.4
   ATP + 2 D-Alanine → ADP + Phosphate + H+ + Ala-Ala  (cytosol)
Subsystem: D-Alanine metabolism

1. (S)-3-Hydroxy-3-methylglutaryl-CoA acetoacetate-lyase, EC 4.1.3.4
   HMG-CoA ⇌ Acetyl-CoA + Acetoacetate  (cytosol)
2. Succinyl-CoA:3-oxo-acid CoA-transferase, EC 2.8.3.5
   Succinyl-CoA + Acetoacetate ⇌ Succinate + Acetoacetyl-CoA  (cytosol)
Subsystem: Synthesis and degradation of ketone bodies

1. 3'-Phospho-5'-adenylyl sulfate 3'(2')-phosphohydrolase, EC 3.1.3.7
   H2O + 3-phosphoadenylylsulfate → Phosphate + H+ + APS  (cytosol)
2. Sulfite:oxygen oxidoreductase, EC 1.8.3.1
   H2O + O2 + Sulfite → H2O2 + Sulfate + H+  (cytosol)
Subsystem: Sulfur metabolism

1. O-Acetyl-L-homoserine acetate-lyase (adding methanethiol), EC 2.5.1.49, 4.2.99.10
   MTTL + O-Acetyl-L-homoserine → Acetate + L-Methionine + H+  (cytosol)
Subsystem: S-methyl-5-thio-alpha-D-ribose 1-phosphate degradation II

1. beta-Aminopropion aldehyde:NAD+ oxidoreductase, EC 1.2.1.3
   H2O + NAD + 3-Aminopropanal → NADH + 2 H+ + beta-Alanine  (cytosol)
Subsystem: beta-Alanine metabolism

1. Phosphoenolpyruvate:glycerone phosphotransferase, EC 2.7.1.121
   Phosphoenolpyruvate + Glycerone → Pyruvate + Glycerone-phosphate  (cytosol)
Subsystem: glycerol degradation V

1. D-Fructose 6-phosphate:D-glyceraldehyde-3-phosphate glycolaldehyde, EC 2.2.1.1
   D-fructose-6-phosphate + Glyceraldehyde3-phosphate ⇌ D-Xylulose5-phosphate + D-Erythrose4-phosphate  (cytosol)
2. Sedoheptulose 1,7-bisphosphate D-glyceraldehyde-3-phosphate-lyase, EC 4.1.2.13
   Sedoheptulose 1,7-bisphosphate ⇌ Glycerone-phosphate + D-Erythrose4-phosphate  (cytosol)
Subsystem: Carbon fixation in photosynthetic organisms

1. Biotin:CoA ligase (AMP-forming), EC 6.2.1.11, 6.3.4.9, 6.3.4.10, 6.3.4.11, 6.3.4.15
   PPi + Biotinyl-5-AMP → ATP + H+ + BIOT  (cytosol)
2. Biotinyl-5'-AMP:apo-[carboxylase] ligase (AMP-forming), EC 6.3.4.9, 6.3.4.10, 6.3.4.11, 6.3.4.15
   Biotinyl-5-AMP + Apo-[carboxylase] → AMP + Holo-[carboxylase]  (cytosol)
Subsystem: Biotin metabolism

1. myo-Inositol 1-phosphate phosphahydrolase, EC 3.1.3.25
   H2O + Inositol 1-phosphate → Phosphate + H+ + L-Inositol  (cytosol)
2. myo-Inositol 4-phosphate phosphahydrolase, EC 3.1.3.25
   H2O + Inositol 4-phosphate → Phosphate + H+ + L-Inositol  (cytosol)
Subsystem: Inositol phosphate metabolism

1. 4-hydroxybenzaldehyde:NAD+ oxidoreductase, EC 1.2.1.28, 1.2.1.64, 1.2.1.67
   H2O + NAD + p-Hydroxybenzaldehyde → NADH + 2 H+ + 4-Hydroxybenzoate  (cytosol)
Subsystem: Toluene degradation

1. D-Arabinose-5-phosphate ketol-isomerase, EC 5.3.1.13
   D-Arabinose5-phosphate ⇌ D-Ribulose5-phosphate  (cytosol)
Subsystem: superpathway of (Kdo)2-lipid A biosynthesis

1. 4-hydroxy-2-oxo-heptandioate succinate semialdehyde-lyase, EC 4.1.2.-
   4-Hydroxy-2-ketopimelate ⇌ Pyruvate + 4-Oxobutanoate  (cytosol)
Subsystem: 4-hydroxyphenylacetate degradation

1. D-Gluconate:NAD+ 5-oxidoreductase, EC 1.1.1.69
   NADH + H+ + 5-Dehydrogluconate → NAD + GLCN  (cytosol)
2. D-Gluconate:NADP+ 5-oxidoreductase, EC 1.1.1.69
   NADPH + H+ + 5-Dehydrogluconate → NADP + GLCN  (cytosol)
Subsystem: L-idonate degradation

1. ATP:Sedoheptulose 7-phosphate 1-phosphotransferase, EC 2.7.1.11
   ATP + Sedoheptulose7-phosphate → ADP + Sedoheptulose 1,7-bisphosphate  (cytosol)
Subsystem: sedoheptulose bisphosphate bypass

1. L-Aspartate-4-semialdehyde hydro-lyase (adding pyruvate and, EC 4.2.1.52
   Pyruvate + L-Aspartate4-semialdehyde → 2 H2O + H+ + Dihydrodipicolinate  (cytosol)
Subsystem: L-lysine biosynthesis I

1. amygdalin beta-glucosidase, EC 3.2.1.117
   H2O + (R)-Amygdalin → D-Glucose + (R)-Prunasin  (cytosol)
2. (R)-Prunasin beta-D-glucohydrolase, EC 3.2.1.118
   H2O + (R)-Prunasin → D-Glucose + Mandelonitrile  (cytosol)
Subsystem: Cyanoamino acid metabolism

1. CTP:choline-phosphate cytidylyltransferase, EC 2.7.7.15
   CTP + H+ + 2-Trimethylaminoethylphosphonate ⇌ PPi + CMP-2-trimethylaminoethylphosphonate  (cytosol)
2. acetyl-CoA:demethylphosphinothricin N-acetyltransferase, EC 2.3.1.-, 2.3.1.183
   Acetyl-CoA + Demethylphosphinothricin ⇌ CoA + N-Adpt  (cytosol)
Subsystem: Phosphonate and phosphinate metabolism

1. 3alpha,7alpha,12alpha-Trihydroxy-5beta-cholanate:NAD+, EC 1.1.1.159
   NADH + H+ + 3alpha,12alpha-Dihydroxy-7-oxo-5beta-cholanate → NAD + Cholate  (cytosol)
Subsystem: glycocholate metabolism (bacteria)

1. 4-Nitrophenyl phosphate phosphohydrolase, EC 3.1.3.1, 3.1.3.2, 3.1.3.41
   H2O + 4-Nitrophenyl phosphate → Phosphate + H+ + PNP  (cytosol)
2. Acylamide aminohydrolase, EC 3.5.1.4
   H2O + Benzamide → NH3 + Benzoate  (cytosol)
Subsystem: Aminobenzoate degradation

1. D-Arabinonate hydro-lyase, EC 4.2.1.5
   D-Arabinonate → H2O + 2-Dehydro-3-deoxy-D-xylonate  (cytosol)
Subsystem: superpathway of pentose and pentitol degradation

1. 3-Deoxy-D-manno-octulosonate-8-phosphate 8-phosphohydrolase, EC 3.1.3.45
   H2O + 3-Deoxy-D-manno-octulosonate8-phosphate → Phosphate + H+ + KDO  (cytosol)
Subsystem: Lipopolysaccharide biosynthesis

1. O3-Acetyl-L-serine acetate-lyase (adding hydrogen sulfide), EC 2.5.1.47
   O-Acetyl-L-serine + Selenide ⇌ Acetate + H+ + Selenocysteine  (cytosol)
Subsystem: superpathway of seleno-compound metabolism

1. (S)-Methylmalonate semialdehyde:NAD+ oxidoreductase, EC 1.2.1.3
   H2O + NAD + 3-Oxo-2-methylpropanoate → NADH + 2 H+ + Methylmalonate  (cytosol)
2. 3-Methylcrotonoyl-CoA:carbon-dioxide ligase (ADP-forming), EC 6.4.1.4
   ATP + H2CO3 + Dimethylacryloyl-CoA ⇌ ADP + Phosphate + H+ + 3-Methylglutaconyl-CoA  (cytosol)
Subsystem: Valine, leucine and isoleucine degradation

1. D-threo-2,4-diaminopentanoate:NADP+ oxidoreductase(phosphorylating), EC 1.2.1.12, 1.4.1.12
   H2O + NADP + 2,4-Diaminopentanoate ⇌ NADPH + NH3 + H+ + 2-Amino-4-oxopentanoate  (cytosol)
Subsystem: D-Arginine and D-ornithine metabolism

1. dTDP-4-amino-4,6-dideoxy-D-galactose:2-oxoglutarate aminotransferase, EC 2.6.1.59, 2.6.1.33
   2-Oxoglutarate + dTDP-4-amino-4,6-dideoxy-D-galactose → L-Glutamate + dTDP-4-oxo-6-deoxy-D-glucose  (cytosol)
2. UDP-N-acetylglucosamine:undecaprenylphosphate N-acetylglucosamine -1-phosphate transferase, EC 2.7.8.33
   UDP-N-acetylglucosamine + Undecaprenylphosphate ⇌ UMP + Undecaprenyl diphospho N-acetyl-glucosamine  (cytosol)
Subsystem: enterobacterial common antigen biosynthesis

1. beta-D-Glucosyl-2-coumarinate glucohydrolase, EC 3.2.1.21
   H2O + beta-D-Glucosyl-2-coumarinate → D-Glucose + 2-Coumarinate  (cytosol)
Subsystem: Phenylpropanoid biosynthesis

1. 6-Hydroxyhexanoate:NADP+ oxidoreductase, EC 1.1.1.2
   NADPH + H+ + 6-Oxohexanoate → NADP + 6-Hydroxyhexanoate  (cytosol)
Subsystem: Caprolactam degradation

1. Chloroacetic acid halidohydrolase, EC 3.8.1.2, 3.8.1.3
   H2O + Chloroacetic acid ⇌ H+ + Cl- + Glycolate  (cytosol)
Subsystem: Chlorocyclohexane and chlorobenzene degradation

1. AMID5, EC 3.5.1.4
   H2O + Acrylamide → NH3 + Acrylate  (cytosol)
Subsystem: Styrene degradation

1. 4-(Ethylamino)-2-hydroxy-6-(isopropylamino)-1,3,5-triazine, EC 3.5.99.3
   Ethylamine + N-Isopropylammelide → H2O + H+ + Hydroxyatrazine  (cytosol)
2. 4-(ethylamino)-2-hydroxy-6-(isopropylamino)-1,3,5-triazine, EC 3.5.99.3
   H2O + 2-Chloro-4-hydroxy-6-amino-1,3,5-triazine ⇌ H+ + Cl- + Ammelide  (cytosol)
Subsystem: Atrazine degradation

1. UDP-N-acetyl-D-mannosamine:N-acetyl-beta-D-, EC 2.4.1.187
   UDP-N-acetyl-D-mannosamine + Undecaprenyl diphospho N-acetyl-glucosamine ⇌ UDP + N-Acetyl-beta-D-mannosaminyl-1,4-N-acetyl-D- glucosaminyldiphosphoundecaprenol  (cytosol)
Subsystem: poly(ribitol phosphate) wall teichoic acid biosynthesis I (B. subtilis)

1. (S)-3-Hydroxybutanoyl-CoA:NADP+ oxidoreductase, EC 1.1.1.157
   NADPH + H+ + Acetoacetyl-CoA → NADP + 3-Hydroxybutanoyl-CoA  (cytosol)
Subsystem: acetyl-CoA fermentation to butanoate II

1. FMNH2:NAD+ oxidoreductase, EC 1.5.1.29
   NADH + FMN + H+ → NAD + FMNH2  (cytosol)
2. FMNH2:NADP+ oxidoreductase, EC 1.5.1.29
   NADPH + FMN + H+ → NADP + FMNH2  (cytosol)
Subsystem: Butirosin and neomycin biosynthesis

1. Aldehyde:NAD+ oxidoreductase, EC 1.2.1.3
   H2O + NAD + Perillaldehyde → NADH + 2 H+ + Perillic acid  (cytosol)
Subsystem: Limonene and pinene degradation

1. sedoheptulose-7-phosphate:D-glyceraldehyde-3-phosphate, EC 2.2.1.1
   ribose-5-phosphate + Aminofructose 6-phosphate → Sedoheptulose7-phosphate + Iminoerythrose 4-phosphate  (cytosol)
Subsystem: Biosynthesis of ansamycins

1. alcohol:NAD+ oxidoreductase, EC 1.1.1.1
   NADH + H+ + 1-Naphthaldehyde → NAD + 1-Naphthalenemethanol  (cytosol)
2. alcohol:NAD+ oxidoreductase, EC 1.1.1.1
   NADH + H+ + 2-Naphthaldehyde → NAD + (2-Naphthyl)methanol  (cytosol)
Subsystem: Naphthalene degradation

1. fatty-acid--CoA ligase (tetradecanoate), EC 6.2.1.3
   ATP + CoA + H+ + Myristic acid → PPi + AMP + Myristoyl-CoA  (cytosol)
Subsystem: long-chain fatty acid activation

1. GDPmannose:dolichyl-phosphate O-beta-D-mannosyltransferase, EC 2.4.1.83
   GDP-mannose + Dolichyl phosphate ⇌ GDP + Dolichyl phosphate D-mannose  (cytosol)
Subsystem: N-Glycan biosynthesis

1. S-(5-deoxy-D-ribos-5-yl)-L-homocysteine homocysteine-lyase, EC 4.4.1.21
   S-Ribosylhomocysteine → Homocysteine + 4-5-dihydroxy-2-3-pentanedione  (cytosol)
Subsystem: S-adenosyl-L-methionine cycle I

1. Acetyl-CoA:1-alkyl-sn-glycero-3-phosphate 2-O-acetyltransferase, EC 2.3.1.51
   Acyl-CoA + 1-Alkyl-sn-glycero-3-phosphate → CoA + 2-Acyl-1-alkyl-sn-glycero-3-phosphate  (cytosol)
Subsystem: Ether lipid metabolism

1. N-Acetyl-D-galactosaminyl-(N-acetylneuraminyl)-D-galactosyl-D-, EC 3.2.1.52
   H2O + GM2 → N-Acetyl-D-chondrosamine + GM3  (cytosol)
Subsystem: Glycosphingolipid biosynthesis - ganglio series

1. Penicillin hydrolase, EC 3.5.2.6
   H2O + Penam → H+ + Penicilloic acid  (cytosol)
Subsystem: Penicillin and cephalosporin biosynthesis

1. D-Ala-D-Ala dipeptidase, EC 3.4.13.22, 3.4.17.14
   H2O + Ala-Ala ⇌ 2 D-Alanine  (cytosol)
Subsystem: vancomycin resistance I

1. rxn07573, EC 1.1.1.-
   NADPH + H+ + 3-Oxostearoyl-CoA → NADP + 3-Hydroxystearoyl-CoA  (cytosol)
Subsystem: Biosynthesis of unsaturated fatty acids

1. 2-Oxogluterate dehydrogenase, EC 1.2.4.2, 1.8.1.4, 2.3.1.61
   NAD + CoA + 2-Oxoglutarate → NADH + CO2 + Succinyl-CoA  (cytosol)
Subsystem: superpathway of cytosolic glycolysis (plants), pyruvate dehydrogenase and TCA cycle

1. Spermidine acetyltransferase, EC 2.3.1.57
   Acetyl-CoA + Spermidine → CoA + H+ + N1-Acetylspermidine  (cytosol)
Subsystem: spermine and spermidine degradation I

1. stearoyl-glycerol-3-phosphate O-acyltransferase, EC 2.3.1.15
   Glycerol-3-phosphate + strcoa → CoA + 1-octadecanoyl-sn-glycerol 3-phosphate  (cytosol)
Subsystem: superpathway of phospholipid biosynthesis I (bacteria)

1. 2-dehydro-L-idonate:NADP+ 5-oxidoreductase, EC 1.1.1.274
   NADP + L-Sorbosonate ⇌ NADPH + H+ + 2,5-diketo-D-gluconate  (cytosol)
Subsystem: ketogluconate metabolism

1. ATP synthase (four protons for one ATP) (periplasm), EC 3.6.3.14, 7.1.2.2
   ADP [cytosol] + Phosphate [cytosol] + 4 H+ [extracellularC] → H2O [cytosol] + ATP [cytosol] + 3 H+ [cytosol]
Subsystem: ATP biosynthesis

1. 4-Methyl-2-oxopentanoate:NAD+ oxidoreductase, EC 1.2.1.25
   ADP + Phosphate + Isovaleryl-CoA → ATP + CoA + Isovaleric acid  (cytosol)
Subsystem: L-leucine degradation I